Path2Models BMID000000141627: Purine metabolism
Organism: Anopheles gambiae str. PEST
97 reactions and 352 genes.
The model assigns no subsystems; reactions are grouped by the KEGG pathway of their KEGG reaction, so a group may be only a fragment of its pathway. Arrows are two-way because the pipeline did not curate directions.

reaction | equation | compartment | EC | gene rule | PMID
ATP:pyruvate 2-O-phosphotransferase | pyruvate + ATP ⇌ H(+) + ADP + phosphoenolpyruvate | intracellular | 2.7.1.40 | AgaP_AGAP004596 or AgaP_AGAP003227 or AgaP_AGAP005123 or AgaP_AGAP007120 or MetaCyc_GDCH_29850_MONOMER | -
GTP:pyruvate 2-O-phosphotransferase | H(+) + pyruvate + GTP ⇌ H(+) + GDP(2-) + phosphoenolpyruvate | intracellular | 2.7.1.40 | AgaP_AGAP004596 or AgaP_AGAP003227 or AgaP_AGAP005123 or AgaP_AGAP007120 | -
2'-Deoxyguanosine 5'-diphosphate:oxidized-thioredoxin 2'-oxidoreductase | thioredoxin + GDP(2-) ⇌ thioredoxin disulfide + H2O + dGDP | intracellular | 1.17.4.1 | AgaP_AGAP006818 or AgaP_AGAP010198 | -
ATP:dGMP phosphotransferase | dGDP + ADP ⇌ ATP + dGMP(2-) | intracellular | 2.7.4.12, 2.7.4.8 | AgaP_AGAP011105 | -
2'-Deoxyguanosine 5'-monophosphate phosphohydrolase | H2O + dGMP(2-) ⇌ 2'-deoxyguanosine + phosphate | intracellular | 3.1.3.2, 3.1.3.31, 3.1.3.5, 3.1.3.6, 3.6.1.11 | AgaP_AGAP000380 or AgaP_AGAP003629 or AgaP_AGAP010681 | -
Deoxyguanosine:orthophosphate ribosyltransferase | guanine + 2-deoxy-alpha-D-ribose 1-phosphate(2-) ⇌ 2'-deoxyguanosine + phosphate | intracellular | 2.4.2.1, 2.4.2.4 | AgaP_AGAP005945 or MetaCyc_GDCH_31447_MONOMER or MetaCyc_GDCH_31445_MONOMER or MetaCyc_GDCH_31446_MONOMER | -
ATP:deoxyguanosine 5'-phosphotransferase | H(+) + dGMP(2-) + ADP ⇌ ATP + 2'-deoxyguanosine | intracellular | 2.7.1.113, 2.7.1.74 | AgaP_AGAP000380 or AgaP_AGAP003629 or AgaP_AGAP010681 | -
2'-Deoxyguanosine 5'-triphosphate diphosphohydrolase | H2O + dGTP(3-) ⇌ H(+) + diphosphate(3-) + dGMP(2-) | intracellular | 3.5.4.25, 3.6.1.-, 3.6.1.19, 3.6.1.23, 3.6.1.55, 3.6.1.56 | AgaP_AGAP008374 | -
5-phosphoribosylamine:diphosphate phospho-alpha-D-ribosyltransferase (glutamate-amidating) | H2O + L-glutamine zwitterion + 5-phosphoribosyl diphosphate ⇌ diphosphate(3-) + 5-phosphonato-D-ribosylaminium(1-) + L-glutamate | intracellular | 2.4.2.14 | AgaP_AGAP000179 or MetaCyc_GDCH_18695_MONOMER or MetaCyc_GDCH_18694_MONOMER or MetaCyc_GDCH_18696_MONOMER | -
Xanthosine-5'-phosphate:L-glutamine amido-ligase (AMP-forming) | H2O + 5'-xanthylate(2-) + ATP + L-glutamine zwitterion ⇌ 2 H(+) + diphosphate(3-) + GMP(3-) + AMP + L-glutamate | intracellular | 6.3.4.1, 6.3.5.2 | AgaP_AGAP010139 or MetaCyc_GDCH_23019_MONOMER or MetaCyc_GDCH_23018_MONOMER or MetaCyc_GDCH_23017_MONOMER or MetaCyc_GDCH_23016_MONOMER | -
5'-Phosphoribosylformylglycinamide:L-glutamine amido-ligase (ADP-forming) | H2O + ATP + L-glutamine zwitterion + N(2)-formyl-N(1)-(5-phospho-D-ribosyl)glycinamide(2-) ⇌ H(+) + 2-(Formamido)-N1-(5-prime-phosphoribosyl)acetamidine + ADP + L-glutamate + phosphate | intracellular | 6.3.5.3 | AgaP_AGAP002091 or MetaCyc_GDCH_26618_MONOMER | -
2-(Formamido)-N1-(5-phosphoribosyl)acetamidine cyclo-ligase (ADP-forming) | H(+) + ATP + 2-(Formamido)-N1-(5-prime-phosphoribosyl)acetamidine ⇌ H(+) + 5-amino-1-(5-phosphonato-D-ribosyl)imidazol-3-ium + ADP + phosphate | intracellular | 6.3.3.1 | AgaP_AGAP009786 or MetaCyc_GDCH_22637_MONOMER | -
1-(5-phospho-D-ribosyl)-5-amino-4-imidazolecarboxylate carboxy-lyase | 2 H(+) + 5-amino-1-(5-phosphonato-D-ribosyl)imidazole-4-carboxylate ⇌ CO(2) + 5-amino-1-(5-phosphonato-D-ribosyl)imidazol-3-ium | intracellular | 4.1.1.21 | AgaP_AGAP000180 or MetaCyc_GDCH_18697_MONOMER | -
2-oxo-4-hydroxy-4-carboxy-5-ureidoimidazoline decarboxylase | H(+) + 5-hydroxy-2-oxo-4-ureido-2,5-dihydro-1H-imidazole-5-carboxylate ⇌ CO(2) + Allantoin | intracellular | 4.1.1.-, 4.1.1.n1 | AgaP_AGAP009648 or MetaCyc_GDCH_22497_MONOMER | -
Allantoin amidohydrolase | H2O + Allantoin ⇌ H(+) + allantoate | intracellular | 3.5.2.5 | AgaP_AGAP000239 or MetaCyc_GDCH_18766_MONOMER | -
Allantoate amidinohydrolase | H2O + allantoate ⇌ urea + (-)-ureidoglycolate | intracellular | 3.5.3.4 | AgaP_AGAP004501 or MetaCyc_GDCH_29722_MONOMER | -
Xanthosine-5'-phosphate:ammonia ligase (AMP-forming) | 2 H(+) + diphosphate(3-) + GMP(3-) + AMP ⇌ NH4(+) + 5'-xanthylate(2-) + ATP | intracellular | 6.3.4.1, 6.3.5.2 | AgaP_AGAP010139 | -
AMP aminohydrolase | H(+) + AMP + H2O ⇌ IMP(2-) + NH4(+) | intracellular | 3.5.4.17, 3.5.4.6 | AgaP_AGAP000577 or MetaCyc_GDCH_19165_MONOMER or MetaCyc_GDCH_19164_MONOMER or MetaCyc_GDCH_19163_MONOMER or MetaCyc_GDCH_19162_MONOMER | -
IMP:L-aspartate ligase (GDP-forming) | H(+) + IMP(2-) + L-aspartate(1-) + GTP ⇌ 2 H(+) + GDP(2-) + N(6)-(1,2-dicarboxylatoethyl)-AMP(4-) + phosphate | intracellular | 6.3.4.4 | AgaP_AGAP003405 or MetaCyc_GDCH_28314_MONOMER | -
N6-(1,2-dicarboxyethyl)AMP AMP-lyase (fumarate-forming) | AMP + fumarate(2-) ⇌ N(6)-(1,2-dicarboxylatoethyl)-AMP(4-) | intracellular | 4.3.2.2 | AgaP_AGAP002378 or MetaCyc_GDCH_26969_MONOMER | -
GDP phosphohydrolase | H2O + GDP(2-) ⇌ H(+) + GMP(3-) + phosphate | intracellular | 3.6.1.42, 3.6.1.5, 3.6.1.6 | AgaP_AGAP001217 or AgaP_AGAP009265 | -
Guanosine 5'-monophosphate phosphohydrolase | guanosine + phosphate ⇌ GMP(3-) + H2O | intracellular | 3.1.3.1, 3.1.3.2, 3.1.3.25, 3.1.3.31, 3.1.3.5, 3.1.3.6, 3.6.1.11 | AgaP_AGAP000380 or AgaP_AGAP003629 or AgaP_AGAP010681 or MetaCyc_GDCH_23967_MONOMER or MetaCyc_GDCH_23616_MONOMER or MetaCyc_GDCH_18922_MONOMER or MetaCyc_GDCH_28623_MONOMER | -
ATP:GMP phosphotransferase | H(+) + GMP(3-) + ATP ⇌ GDP(2-) + ADP | intracellular | 2.7.4.8 | AgaP_AGAP011105 or MetaCyc_GDCH_24047_MONOMER or MetaCyc_GDCH_27407_MONOMER | -
guanosine-3',5'-bis(diphosphate) 3'-diphosphohydrolase | H(+) + guanosine 3',5'-bis(diphosphate) + H2O ⇌ diphosphate(3-) + GDP(2-) | intracellular | 3.1.7.2 | AgaP_AGAP004597 or MetaCyc_GDCH_29851_MONOMER | -
polyribonucleotide:phosphate guanylyltransferase | A 3'-phosphopolynucleotide + phosphate ⇌ GDP(2-) + A 3'-phosphopolynucleotide | intracellular | 2.7.7.8 | AgaP_AGAP010791 | -
polyribonucleotide:phosphate adenylyltransferase | A 3'-phosphopolynucleotide + phosphate ⇌ A 3'-phosphopolynucleotide + ADP | intracellular | 2.7.7.8 | AgaP_AGAP010791 | -
ATP:polynucleotide adenylyltransferase | ATP + A 3'-phosphopolynucleotide ⇌ diphosphate(3-) + A 3'-phosphopolynucleotide | intracellular | 2.7.7.19, 2.7.7.48, 2.7.7.6 | AgaP_AGAP001045 or AgaP_AGAP001228 or AgaP_AGAP002121 or AgaP_AGAP002375 or AgaP_AGAP002394 or AgaP_AGAP003648 or AgaP_AGAP004480 or AgaP_AGAP004703 or AgaP_AGAP005873 or AgaP_AGAP005922 or AgaP_AGAP007810 or AgaP_AGAP008151 or AgaP_AGAP008393 or AgaP_AGAP008771 or AgaP_AGAP009209 or AgaP_AGAP009539 or AgaP_AGAP009644 or AgaP_AGAP010064 or AgaP_AGAP010321 or AgaP_AGAP011761 or AgaP_AGAP011973 or AgaP_AGAP012084 or AgaP_AGAP012122 or AgaP_AGAP012397 or AgaP_AGAP012416 | -
GTP:RNA guanylyltransferase (DNA-directed) | A 3'-phosphopolynucleotide + GTP ⇌ diphosphate(3-) + A 3'-phosphopolynucleotide | intracellular | 2.7.7.48, 2.7.7.6 | AgaP_AGAP001045 or AgaP_AGAP001228 or AgaP_AGAP002121 or AgaP_AGAP002375 or AgaP_AGAP002394 or AgaP_AGAP003648 or AgaP_AGAP004480 or AgaP_AGAP004703 or AgaP_AGAP005873 or AgaP_AGAP005922 or AgaP_AGAP007810 or AgaP_AGAP008151 or AgaP_AGAP008393 or AgaP_AGAP008771 or AgaP_AGAP009209 or AgaP_AGAP009539 or AgaP_AGAP009644 or AgaP_AGAP010064 or AgaP_AGAP010321 or AgaP_AGAP011761 or AgaP_AGAP011973 or AgaP_AGAP012084 or AgaP_AGAP012122 or AgaP_AGAP012397 or AgaP_AGAP012416 | -
ATP diphosphate-lyase (cyclizing; 3',5'-cyclic-AMP-forming) | ATP ⇌ diphosphate(3-) + 3',5'-cyclic AMP(1-) | intracellular | 4.6.1.1 | AgaP_AGAP000090 or AgaP_AGAP000727 or AgaP_AGAP002262 or AgaP_AGAP007631 or AgaP_AGAP008683 or AgaP_AGAP009315 or AgaP_AGAP010436 or MetaCyc_GDCH_19276_MONOMER or MetaCyc_GDCH_27804_MONOMER or MetaCyc_GDCH_18595_MONOMER or MetaCyc_GDCH_19337_MONOMER or MetaCyc_GDCH_21487_MONOMER or MetaCyc_GDCH_22144_MONOMER or MetaCyc_GDCH_23362_MONOMER or MetaCyc_GDCH_26822_MONOMER or MetaCyc_GDCH_33346_MONOMER | -
adenosine 3',5'-phosphate 5'-nucleotidohydrolase | H2O + 3',5'-cyclic AMP(1-) ⇌ H(+) + AMP | intracellular | 3.1.4.17, 3.1.4.53 | AgaP_AGAP000236 or AgaP_AGAP007163 or AgaP_AGAP008304 or AgaP_AGAP008967 | -
Deoxyadenosine 5'-triphosphate:DNA deoxynucleotidyltransferase (DNA-directed) | diphosphate(3-) + DNA ⇌ dATP + DNA | intracellular | 2.7.7.7 | AgaP_AGAP001929 or AgaP_AGAP004392 or AgaP_AGAP004614 or AgaP_AGAP004615 or AgaP_AGAP004965 or AgaP_AGAP005051 or AgaP_AGAP006065 or AgaP_AGAP006387 or AgaP_AGAP008351 or AgaP_AGAP008910 or AgaP_AGAP012825 or AgaP_AGAP000139 or AgaP_AGAP000979 or AgaP_AGAP013386 | -
ATP:dADP phosphotransferase | ATP + dADP ⇌ dATP + ADP | intracellular | 2.7.4.6 | AgaP_AGAP003227 or AgaP_AGAP005123 or AgaP_AGAP007120 or AgaP_AGAP004596 or MetaCyc_GDCH_28097_MONOMER or MetaCyc_GDCH_30479_MONOMER or MetaCyc_GDCH_32766_MONOMER | -
dATP:pyruvate 2-O-phosphotransferase | pyruvate + dATP ⇌ H(+) + dADP + phosphoenolpyruvate | intracellular | 2.7.1.40 | AgaP_AGAP004596 or AgaP_AGAP003227 or AgaP_AGAP005123 or AgaP_AGAP007120 | -
2'-Deoxyadenosine 5'-diphosphate:oxidized-thioredoxin 2'-oxidoreductase | thioredoxin + ADP ⇌ thioredoxin disulfide + H2O + dADP | intracellular | 1.17.4.1 | AgaP_AGAP006818 or AgaP_AGAP010198 | -
ATP:dAMP phosphotransferase | dADP + ADP ⇌ ATP + dAMP | intracellular | 2.7.4.11, 2.7.4.3 | AgaP_AGAP007722 or AgaP_AGAP009317 | -
2'-Deoxyadenosine 5'-monophosphate phosphohydrolase | H2O + dAMP ⇌ 2'-deoxyadenosine + phosphate | intracellular | 3.1.3.5 | AgaP_AGAP000380 or AgaP_AGAP003629 or AgaP_AGAP010681 | -
Deoxyadenosine aminohydrolase | H(+) + H2O + 2'-deoxyadenosine ⇌ NH4(+) + 2'-deoxyinosine | intracellular | 3.5.4.17, 3.5.4.4 | AgaP_AGAP005158 | -
Deoxyinosine:orthophosphate ribosyltransferase | hypoxanthine + 2-deoxy-alpha-D-ribose 1-phosphate(2-) ⇌ phosphate + 2'-deoxyinosine | intracellular | 2.4.2.1, 2.4.2.4 | AgaP_AGAP005945 or MetaCyc_GDCH_31447_MONOMER or MetaCyc_GDCH_31445_MONOMER or MetaCyc_GDCH_31446_MONOMER | -
Adenosine aminohydrolase | H(+) + H2O + adenosine ⇌ NH4(+) + inosine | intracellular | 3.5.4.4 | AgaP_AGAP005158 or MetaCyc_GDCH_18703_MONOMER or MetaCyc_GDCH_22006_MONOMER or MetaCyc_GDCH_22005_MONOMER or MetaCyc_GDCH_30518_MONOMER | -
Inosine 5'-monophosphate phosphohydrolase | inosine + phosphate ⇌ IMP(2-) + H2O | intracellular | 3.1.3.1, 3.1.3.31, 3.1.3.5 | AgaP_AGAP000380 or AgaP_AGAP003629 or AgaP_AGAP010681 or MetaCyc_GDCH_23967_MONOMER or MetaCyc_GDCH_23616_MONOMER or MetaCyc_GDCH_18922_MONOMER or MetaCyc_GDCH_28623_MONOMER | -
IMP:NAD+ oxidoreductase | H(+) + NADH(2-) + 5'-xanthylate(2-) ⇌ IMP(2-) + H2O + NAD(+) | intracellular | 1.1.1.205 | AgaP_AGAP011133 or MetaCyc_GDCH_24076_MONOMER | -
Inosine 5'-triphosphate pyrophosphohydrolase | H2O + ITP(3-) ⇌ H(+) + diphosphate(3-) + IMP(2-) | intracellular | 3.6.1.-, 3.6.1.19, 3.6.1.8 | AgaP_AGAP008374 | -
IDP phosphohydrolase | H2O + IDP ⇌ H(+) + IMP(2-) + phosphate | intracellular | 3.1.3.2, 3.1.3.31, 3.6.1.15, 3.6.1.42, 3.6.1.5, 3.6.1.6, 3.6.1.9, 3.6.4.9 | AgaP_AGAP001217 or AgaP_AGAP009265 | -
IMP 1,2-hydrolase (decyclizing) | IMP(2-) + H2O ⇌ 5-formamido-1-(5-phospho-D-ribosyl)imidazole-4-carboxamide(2-) | intracellular | 2.1.2.3, 3.5.4.10 | AgaP_AGAP001423 or MetaCyc_GDCH_25784_MONOMER | -
10-Formyltetrahydrofolate:5'-phosphoribosyl-5-amino-4-imidazolecarboxamide formyltransferase | 10-formyltetrahydrofolate(2-) + 5-amino-1-(5-phospho-D-ribosyl)imidazole-4-carboxamide(2-) ⇌ 5-formamido-1-(5-phospho-D-ribosyl)imidazole-4-carboxamide(2-) + (6S)-5,6,7,8-tetrahydrofolate | intracellular | 2.1.2.3 | AgaP_AGAP001423 or AgaP_AGAP002830 or AgaP_AGAP009786 or MetaCyc_GDCH_25784_MONOMER | -
5-formaminoimidazole-4-carboxamide-1-beta-D-ribofuranosyl 5'-monophosphate synthetase | ATP + 5-amino-1-(5-phospho-D-ribosyl)imidazole-4-carboxamide(2-) + formate ⇌ 5-formamido-1-(5-phospho-D-ribosyl)imidazole-4-carboxamide(2-) + ADP + phosphate | intracellular | 6.3.4.- | AgaP_AGAP001423 | -
10-Formyltetrahydrofolate:5'-phosphoribosylglycinamide formyltransferase | H(+) + N(2)-formyl-N(1)-(5-phospho-D-ribosyl)glycinamide(2-) + (6S)-5,6,7,8-tetrahydrofolate ⇌ 10-formyltetrahydrofolate(2-) + N(1)-(5-phospho-D-ribosyl)glycinamide(1-) | intracellular | 2.1.2.2 | AgaP_AGAP009786 or AgaP_AGAP001423 or AgaP_AGAP002830 or MetaCyc_GDCH_22637_MONOMER | -
5-Phospho-D-ribosylamine:glycine ligase (ADP-forming) | H(+) + N(1)-(5-phospho-D-ribosyl)glycinamide(1-) + ADP + phosphate ⇌ glycine + ATP + 5-phosphonato-D-ribosylaminium(1-) | intracellular | 6.3.4.13 | AgaP_AGAP009786 or MetaCyc_GDCH_22637_MONOMER | -
IMP:diphosphate phospho-D-ribosyltransferase | hypoxanthine + 5-phosphoribosyl diphosphate ⇌ diphosphate(3-) + IMP(2-) | intracellular | 2.4.2.8 | - | -
AMP:diphosphate phospho-D-ribosyltransferase | adenine + 5-phosphoribosyl diphosphate ⇌ diphosphate(3-) + AMP | intracellular | 2.4.2.7, 2.4.2.8 | AgaP_AGAP005723 or MetaCyc_GDCH_31198_MONOMER | -
GTP diphosphate-lyase (cyclizing; 3',5'-cyclic-GMP-forming) | diphosphate(3-) + 3',5'-cyclic GMP(1-) ⇌ GTP | intracellular | 4.6.1.1, 4.6.1.2 | AgaP_AGAP000214 or AgaP_AGAP000280 or AgaP_AGAP003283 or AgaP_AGAP008691 or AgaP_AGAP008848 or AgaP_AGAP000090 or AgaP_AGAP000727 or AgaP_AGAP002262 or AgaP_AGAP007631 or AgaP_AGAP008683 or AgaP_AGAP009315 or AgaP_AGAP010436 or MetaCyc_GDCH_18817_MONOMER or MetaCyc_GDCH_25125_MONOMER or MetaCyc_GDCH_25123_MONOMER or MetaCyc_GDCH_25041_MONOMER or MetaCyc_GDCH_25038_MONOMER or MetaCyc_GDCH_29797_MONOMER or MetaCyc_GDCH_26976_MONOMER or MetaCyc_GDCH_26791_MONOMER or MetaCyc_GDCH_26479_MONOMER or MetaCyc_GDCH_33055_MONOMER or MetaCyc_GDCH_18735_MONOMER or MetaCyc_GDCH_18816_MONOMER or MetaCyc_GDCH_21496_MONOMER or MetaCyc_GDCH_21657_MONOMER or MetaCyc_GDCH_28165_MONOMER | -
Deoxyguanosine 5'-triphosphate:DNA deoxynucleotidyltransferase (DNA-directed) | diphosphate(3-) + DNA ⇌ dGTP(3-) + DNA | intracellular | 2.7.7.7 | AgaP_AGAP001929 or AgaP_AGAP004392 or AgaP_AGAP004614 or AgaP_AGAP004615 or AgaP_AGAP004965 or AgaP_AGAP005051 or AgaP_AGAP006065 or AgaP_AGAP006387 or AgaP_AGAP008351 or AgaP_AGAP008910 or AgaP_AGAP012825 or AgaP_AGAP000139 or AgaP_AGAP000979 or AgaP_AGAP013386 | -
ATP:dGDP phosphotransferase | H(+) + ATP + dGDP ⇌ dGTP(3-) + ADP | intracellular | 2.7.4.6 | AgaP_AGAP003227 or AgaP_AGAP005123 or AgaP_AGAP007120 or AgaP_AGAP004596 or MetaCyc_GDCH_28097_MONOMER or MetaCyc_GDCH_30479_MONOMER or MetaCyc_GDCH_32766_MONOMER | -
dGTP:pyruvate 2-O-phosphotransferase | pyruvate + dGTP(3-) ⇌ H(+) + dGDP + phosphoenolpyruvate | intracellular | 2.7.1.40 | AgaP_AGAP004596 or AgaP_AGAP003227 or AgaP_AGAP005123 or AgaP_AGAP007120 | -
ATP:sulfate adenylyltransferase | H(+) + ATP + sulfate ⇌ diphosphate(3-) + adenosine 5'-phosphosulfate | intracellular | 2.7.7.4 | AgaP_AGAP001256 or MetaCyc_GDCH_25591_MONOMER or MetaCyc_GDCH_25589_MONOMER or MetaCyc_GDCH_25590_MONOMER | -
ATP:adenylylsulfate 3'-phosphotransferase | H(+) + 3'-phosphoadenosine-5'-phosphosulfate + ADP ⇌ adenosine 5'-phosphosulfate + ATP | intracellular | 2.7.1.25 | AgaP_AGAP001256 or AgaP_AGAP001396 or AgaP_AGAP004654 or MetaCyc_GDCH_25590_MONOMER | -
GTP diphosphohydrolase (diphosphate-forming) | H2O + GTP ⇌ H(+) + diphosphate(3-) + GMP(3-) | intracellular | 3.5.4.25, 3.6.1.19, 3.6.1.55, 3.6.1.8, 3.6.1.9 | AgaP_AGAP008374 | -
Guanosine 3',5'-cyclic phosphate 5'-nucleotidohydrolase | H2O + 3',5'-cyclic GMP(1-) ⇌ H(+) + GMP(3-) | intracellular | 3.1.4.17, 3.1.4.35 | AgaP_AGAP000236 or AgaP_AGAP002927 or AgaP_AGAP004119 or AgaP_AGAP007163 or AgaP_AGAP008304 or AgaP_AGAP008967 or AgaP_AGAP011756 or MetaCyc_GDCH_27706_MONOMER or MetaCyc_GDCH_29254_MONOMER | -
P1,P4-bis(5'-guanosyl)-tetraphosphate guanylylhydrolase | 2 H(+) + GMP(3-) + GTP ⇌ P(1),P(4)-bis(5'-guanosyl) tetraphosphate(4-) + H2O | intracellular | 3.6.1.17 | AgaP_AGAP008495 or MetaCyc_GDCH_21298_MONOMER | -
GMP:diphosphate 5-phospho-alpha-D-ribosyltransferase | guanine + 5-phosphoribosyl diphosphate ⇌ diphosphate(3-) + GMP(3-) | intracellular | 2.4.2.22, 2.4.2.7, 2.4.2.8 | AgaP_AGAP005723 | -
XTP pyrophosphohydrolase | H(+) + diphosphate(3-) + 5'-xanthylate(2-) ⇌ XTP(3-) + H2O | intracellular | 3.6.1.-, 3.6.1.19 | AgaP_AGAP008374 | -
P1,P4-Bis(5'-nucleosyl)-tetraphosphate nucleotidohydrolase | H2O + XppppX ⇌ H(+) + XTP(3-) + 5'-xanthylate(2-) | intracellular | 3.6.1.17 | AgaP_AGAP008495 | -
Xanthosine 5'-phosphate phosphohydrolase | H2O + 5'-xanthylate(2-) ⇌ xanthosine + phosphate | intracellular | 3.1.3.5 | AgaP_AGAP000380 or AgaP_AGAP003629 or AgaP_AGAP010681 or MetaCyc_GDCH_23967_MONOMER or MetaCyc_GDCH_23616_MONOMER or MetaCyc_GDCH_18922_MONOMER or MetaCyc_GDCH_28623_MONOMER | -
Xanthosine:orthophosphate ribosyltransferase | 9H-xanthine + alpha-D-ribose 1-phosphate(2-) ⇌ xanthosine + phosphate | intracellular | 2.4.2.-, 2.4.2.1 | AgaP_AGAP005945 or MetaCyc_GDCH_31447_MONOMER or MetaCyc_GDCH_31445_MONOMER or MetaCyc_GDCH_31446_MONOMER | -
XMP:pyrophosphate phosphoribosyltransferase | 9H-xanthine + 5-phosphoribosyl diphosphate ⇌ diphosphate(3-) + 5'-xanthylate(2-) | intracellular | 2.4.2.22, 2.4.2.8 | - | -
2'-Deoxyinosine-5'-triphosphate pyrophosphohydrolase | dITP + H2O ⇌ H(+) + diphosphate(3-) + dIMP | intracellular | 3.6.1.-, 3.6.1.19 | AgaP_AGAP008374 | -
1-(5'-Phosphoribosyl)-5-amino-4-imidazolecarboxamide:pyrophosphate phosphoribosyltransferase | 5-phosphoribosyl diphosphate + 5-amino-4-imidazolecarboxyamide ⇌ diphosphate(3-) + 5-amino-1-(5-phospho-D-ribosyl)imidazole-4-carboxamide(2-) | intracellular | 2.4.2.7 | AgaP_AGAP005723 | -
1-(5'-Phosphoribosyl)-5-amino-4-(N-succinocarboxamide)-imidazole AMP-lyase | (2S)-2-[5-amino-1-(5-O-phosphonato-beta-D-ribosyl)imidazole-4-carboxamido]succinate ⇌ 5-amino-1-(5-phospho-D-ribosyl)imidazole-4-carboxamide(2-) + fumarate(2-) | intracellular | 4.3.2.2 | AgaP_AGAP002378 or MetaCyc_GDCH_26969_MONOMER | -
hypoxanthine:NAD+ oxidoreductase | H2O + hypoxanthine + NAD(+) ⇌ H(+) + NADH(2-) + 9H-xanthine | intracellular | 1.1.1.204, 1.17.1.4 | AgaP_AGAP006226 or AgaP_AGAP007918 or MetaCyc_GDCH_20616_MONOMER or MetaCyc_GDCH_20617_MONOMER or MetaCyc_GDCH_31772_MONOMER | -
xanthine:NAD+ oxidoreductase | H(+) + NADH(2-) + 7,9-dihydro-1H-purine-2,6,8(3H)-trione ⇌ 9H-xanthine + H2O + NAD(+) | intracellular | 1.1.1.204, 1.17.1.4 | AgaP_AGAP006226 or AgaP_AGAP007918 | -
urate,NADH:oxygen oxidoreductase (5-hydroxyisourate forming) | H(+) + NADH(2-) + dioxygen + 7,9-dihydro-1H-purine-2,6,8(3H)-trione ⇌ 5-hydroxyisouric acid + H2O + NAD(+) | intracellular | 1.14.13.113 | AgaP_AGAP008440 | -
Urate:oxygen oxidoreductase | H2O + dioxygen + 7,9-dihydro-1H-purine-2,6,8(3H)-trione ⇌ 5-hydroxyisouric acid + hydrogen peroxide | intracellular | 1.7.3.3 | AgaP_AGAP008440 | -
5-hydroxyisourate amidohydrolase | H(+) + 5-hydroxy-2-oxo-4-ureido-2,5-dihydro-1H-imidazole-5-carboxylate ⇌ 5-hydroxyisouric acid + H2O | intracellular | 3.5.2.17 | AgaP_AGAP000415 or MetaCyc_GDCH_18963_MONOMER | -
Xanthine:oxygen oxidoreductase | hydrogen peroxide + 7,9-dihydro-1H-purine-2,6,8(3H)-trione ⇌ 9H-xanthine + H2O + dioxygen | intracellular | 1.17.3.2 | AgaP_AGAP006226 or AgaP_AGAP007918 | -
Hypoxanthine:oxygen oxidoreductase | H2O + hypoxanthine + dioxygen ⇌ 9H-xanthine + hydrogen peroxide | intracellular | 1.17.1.4, 1.17.3.2, 1.2.3.11 | AgaP_AGAP006226 or AgaP_AGAP007918 | -
Guanine aminohydrolase | H(+) + H2O + guanine ⇌ NH4(+) + 9H-xanthine | intracellular | 3.5.4.3 | AgaP_AGAP005282 or MetaCyc_GDCH_30673_MONOMER | -
inosine:phosphate alpha-D-ribosyltransferase | hypoxanthine + alpha-D-ribose 1-phosphate(2-) ⇌ inosine + phosphate | intracellular | 2.4.2.1, 2.4.2.15, 2.4.2.44 | AgaP_AGAP005945 or MetaCyc_GDCH_31447_MONOMER or MetaCyc_GDCH_31445_MONOMER or MetaCyc_GDCH_31446_MONOMER | -
Deoxyadenosine:orthophosphate ribosyltransferase | adenine + 2-deoxy-alpha-D-ribose 1-phosphate(2-) ⇌ 2'-deoxyadenosine + phosphate | intracellular | 2.4.2.1, 2.4.2.4 | AgaP_AGAP005945 or MetaCyc_GDCH_31447_MONOMER or MetaCyc_GDCH_31445_MONOMER or MetaCyc_GDCH_31446_MONOMER | -
ATP:deoxyadenosine 5'-phosphotransferase | H(+) + dAMP + ADP ⇌ ATP + 2'-deoxyadenosine | intracellular | 2.7.1.74, 2.7.1.76 | AgaP_AGAP000380 or AgaP_AGAP003629 or AgaP_AGAP010681 | -
ATP:GDP phosphotransferase | H(+) + GTP + ADP ⇌ ATP + GDP(2-) | intracellular | 2.7.4.6, 2.7.4.8 | AgaP_AGAP003227 or AgaP_AGAP005123 or AgaP_AGAP007120 or AgaP_AGAP004596 or MetaCyc_GDCH_28097_MONOMER or MetaCyc_GDCH_30479_MONOMER or MetaCyc_GDCH_32766_MONOMER | -
GTP phosphohydrolase | H(+) + H2O + GTP ⇌ H(+) + GDP(2-) + phosphate | intracellular | 3.6.1.15, 3.6.1.3, 3.6.1.5, 3.6.5.-, 3.6.5.1, 3.6.5.2, 3.6.5.3, 3.6.5.4, 3.6.5.5, 3.6.5.6, 3.6.5.n1 | MetaCyc_GDCH_21708_MONOMER or MetaCyc_GDCH_27830_MONOMER or MetaCyc_GDCH_24417_MONOMER | -
ATP:D-ribose-5-phosphate diphosphotransferase | H(+) + AMP + 5-phosphoribosyl diphosphate ⇌ ATP + D-ribose 5-phosphate | intracellular | 2.7.6.1 | AgaP_AGAP004890 or MetaCyc_GDCH_19619_MONOMER or MetaCyc_GDCH_19618_MONOMER or MetaCyc_GDCH_19617_MONOMER or MetaCyc_GDCH_19616_MONOMER or MetaCyc_GDCH_30204_MONOMER or MetaCyc_GDCH_30203_MONOMER | -
D-Ribose 1,5-phosphomutase | alpha-D-ribose 1-phosphate(2-) ⇌ D-ribose 5-phosphate | intracellular | 5.4.2.2, 5.4.2.7 | AgaP_AGAP005860 or AgaP_AGAP008305 | -
ADP-ribose ribophosphohydrolase | H2O + ADP-D-ribose ⇌ 2 H(+) + AMP + D-ribose 5-phosphate | intracellular | 3.6.1.-, 3.6.1.13, 3.6.1.21, 3.6.1.53 | AgaP_AGAP006085 or MetaCyc_GDCH_31604_MONOMER | -
1-(5-Phosphoribosyl)-5-amino-4-carboxyimidazole:L-aspartate ligase (ADP-forming) | H(+) + (2S)-2-[5-amino-1-(5-O-phosphonato-beta-D-ribosyl)imidazole-4-carboxamido]succinate + ADP + phosphate ⇌ ATP + L-aspartate(1-) + 5-amino-1-(5-phosphonato-D-ribosyl)imidazole-4-carboxylate | intracellular | 6.3.2.6 | AgaP_AGAP000180 or MetaCyc_GDCH_18697_MONOMER | -
ATP:ADP phosphatransferase | ATP + ADP ⇌ ATP + ADP | intracellular | 2.4.2.12, 2.7.4.6, 3.6.4.10 | AgaP_AGAP003227 or AgaP_AGAP005123 or AgaP_AGAP007120 or AgaP_AGAP004596 | -
ATP:AMP phosphotransferase | AMP + ATP ⇌ 2 ADP | intracellular | 2.7.4.3 | AgaP_AGAP007722 or AgaP_AGAP009317 or MetaCyc_GDCH_22509_MONOMER or MetaCyc_GDCH_32103_MONOMER or MetaCyc_GDCH_18808_MONOMER or MetaCyc_GDCH_22146_MONOMER or MetaCyc_GDCH_33461_MONOMER | -
ATP:adenosine 5'-phosphotransferase | H(+) + AMP + ADP ⇌ adenosine + ATP | intracellular | 2.7.1.20, 2.7.1.74 | AgaP_AGAP010137 or AgaP_AGAP000380 or AgaP_AGAP003629 or AgaP_AGAP010681 or MetaCyc_GDCH_23013_MONOMER or MetaCyc_GDCH_23014_MONOMER | -
Adenosine 5'-monophosphate phosphohydrolase | adenosine + phosphate ⇌ AMP + H2O | intracellular | 3.1.3.1, 3.1.3.2, 3.1.3.31, 3.1.3.5, 3.1.3.6, 3.6.1.11, 3.6.1.5, 3.6.1.9 | AgaP_AGAP000380 or AgaP_AGAP003629 or AgaP_AGAP010681 or AgaP_AGAP010137 or MetaCyc_GDCH_23967_MONOMER or MetaCyc_GDCH_23616_MONOMER or MetaCyc_GDCH_18922_MONOMER or MetaCyc_GDCH_28623_MONOMER | -
Adenosine:phosphate alpha-D-ribosyltransferase | adenosine + phosphate ⇌ adenine + alpha-D-ribose 1-phosphate(2-) | intracellular | 2.4.2.1, 2.4.2.28 | AgaP_AGAP005945 or MetaCyc_GDCH_31447_MONOMER or MetaCyc_GDCH_31445_MONOMER or MetaCyc_GDCH_31446_MONOMER | -
Adenosine ribohydrolase | H2O + adenosine ⇌ adenine + beta-D-ribose | intracellular | 3.2.2.1, 3.2.2.7, 3.2.2.8 | AgaP_AGAP005945 | -
guanosine:phosphate alpha-D-ribosyltransferase | guanine + alpha-D-ribose 1-phosphate(2-) ⇌ guanosine + phosphate | intracellular | 2.4.2.1, 2.4.2.15 | AgaP_AGAP005945 or MetaCyc_GDCH_31447_MONOMER or MetaCyc_GDCH_31445_MONOMER or MetaCyc_GDCH_31446_MONOMER | -
ATP:IDP phosphotransferase | H(+) + ATP + IDP ⇌ ITP(3-) + ADP | intracellular | 2.7.4.6 | AgaP_AGAP003227 or AgaP_AGAP005123 or AgaP_AGAP007120 | -
guanosine 3'-diphosphate 5'-triphosphate 5'-phosphohydrolase | 2 H(+) + guanosine 3',5'-bis(diphosphate) + phosphate ⇌ H(+) + guanosine 3'-diphosphate 5'-triphosphate + H2O | intracellular | 3.6.1.11, 3.6.1.40 | AgaP_AGAP004314 | -
P1,P4-bis(5'-adenosyl)-tetraphosphate adenylohydrolase | 2 H(+) + AMP + ATP ⇌ P(1),P(4)-bis(5'-adenosyl) tetraphosphate(4-) + H2O | intracellular | 3.6.1.17, 3.6.1.61 | AgaP_AGAP008495 | -
ATP:dIDP phosphotransferase | dIDP + ATP ⇌ dITP + ADP | intracellular | 2.7.4.6 | AgaP_AGAP003227 or AgaP_AGAP005123 or AgaP_AGAP007120 | -
ATP phosphohydrolase | H2O + ATP ⇌ H(+) + ADP + phosphate | intracellular | 3.6.3.6 | AgaP_AGAP005921 or MetaCyc_GDCH_19128_MONOMER or MetaCyc_GDCH_19120_MONOMER or MetaCyc_GDCH_19076_MONOMER or MetaCyc_GDCH_18999_MONOMER or MetaCyc_GDCH_18668_MONOMER or MetaCyc_GDCH_20238_MONOMER or MetaCyc_GDCH_22841_MONOMER or MetaCyc_GDCH_22715_MONOMER or MetaCyc_GDCH_22700_MONOMER or MetaCyc_GDCH_22650_MONOMER or MetaCyc_GDCH_22415_MONOMER or MetaCyc_GDCH_22318_MONOMER or MetaCyc_GDCH_22317_MONOMER or MetaCyc_GDCH_22315_MONOMER or MetaCyc_GDCH_22314_MONOMER or MetaCyc_GDCH_22310_MONOMER or MetaCyc_GDCH_22309_MONOMER or MetaCyc_GDCH_22108_MONOMER or MetaCyc_GDCH_21760_MONOMER or MetaCyc_GDCH_21701_MONOMER or MetaCyc_GDCH_21476_MONOMER or MetaCyc_GDCH_21236_MONOMER or MetaCyc_GDCH_21235_MONOMER or MetaCyc_GDCH_20837_MONOMER or MetaCyc_GDCH_20615_MONOMER or MetaCyc_GDCH_20414_MONOMER or MetaCyc_GDCH_25211_MONOMER or MetaCyc_GDCH_25154_MONOMER or MetaCyc_GDCH_25118_MONOMER or MetaCyc_GDCH_25117_MONOMER or MetaCyc_GDCH_24961_MONOMER or MetaCyc_GDCH_24804_MONOMER or MetaCyc_GDCH_24466_MONOMER or MetaCyc_GDCH_24387_MONOMER or MetaCyc_GDCH_24371_MONOMER or MetaCyc_GDCH_24216_MONOMER or MetaCyc_GDCH_23726_MONOMER or MetaCyc_GDCH_23515_MONOMER or MetaCyc_GDCH_23377_MONOMER or MetaCyc_GDCH_23361_MONOMER or MetaCyc_GDCH_23342_MONOMER or MetaCyc_GDCH_29857_MONOMER or MetaCyc_GDCH_29856_MONOMER or MetaCyc_GDCH_29855_MONOMER or MetaCyc_GDCH_28688_MONOMER or MetaCyc_GDCH_28148_MONOMER or MetaCyc_GDCH_28096_MONOMER or MetaCyc_GDCH_28092_MONOMER or MetaCyc_GDCH_27819_MONOMER or MetaCyc_GDCH_27818_MONOMER or MetaCyc_GDCH_27679_MONOMER or MetaCyc_GDCH_27677_MONOMER or MetaCyc_GDCH_27415_MONOMER or MetaCyc_GDCH_27385_MONOMER or MetaCyc_GDCH_27302_MONOMER or MetaCyc_GDCH_27225_MONOMER or MetaCyc_GDCH_26913_MONOMER or MetaCyc_GDCH_26847_MONOMER or MetaCyc_GDCH_26728_MONOMER or MetaCyc_GDCH_26589_MONOMER or MetaCyc_GDCH_26577_MONOMER or MetaCyc_GDCH_26567_MONOMER or MetaCyc_GDCH_26566_MONOMER or MetaCyc_GDCH_26523_MONOMER or MetaCyc_GDCH_26522_MONOMER or MetaCyc_GDCH_26506_MONOMER or MetaCyc_GDCH_26375_MONOMER or MetaCyc_GDCH_26323_MONOMER or MetaCyc_GDCH_26222_MONOMER or MetaCyc_GDCH_26220_MONOMER or MetaCyc_GDCH_26089_MONOMER or MetaCyc_GDCH_26077_MONOMER or MetaCyc_GDCH_25909_MONOMER or MetaCyc_GDCH_25682_MONOMER or MetaCyc_GDCH_33400_MONOMER or MetaCyc_GDCH_33377_MONOMER or MetaCyc_GDCH_33197_MONOMER or MetaCyc_GDCH_33069_MONOMER or MetaCyc_GDCH_32779_MONOMER or MetaCyc_GDCH_32772_MONOMER or MetaCyc_GDCH_31996_MONOMER or MetaCyc_GDCH_31995_MONOMER or MetaCyc_GDCH_31954_MONOMER or MetaCyc_GDCH_31945_MONOMER or MetaCyc_GDCH_31944_MONOMER or MetaCyc_GDCH_31923_MONOMER or MetaCyc_GDCH_31922_MONOMER or MetaCyc_GDCH_31921_MONOMER or MetaCyc_GDCH_31824_MONOMER or MetaCyc_GDCH_31749_MONOMER or MetaCyc_GDCH_31283_MONOMER or MetaCyc_GDCH_31119_MONOMER or MetaCyc_GDCH_31108_MONOMER or MetaCyc_GDCH_31098_MONOMER or MetaCyc_GDCH_30274_MONOMER or MetaCyc_GDCH_19223_MONOMER or MetaCyc_GDCH_20420_MONOMER or MetaCyc_GDCH_21225_MONOMER or MetaCyc_GDCH_21283_MONOMER or MetaCyc_GDCH_21502_MONOMER or MetaCyc_GDCH_21878_MONOMER or MetaCyc_GDCH_22596_MONOMER or MetaCyc_GDCH_22848_MONOMER or MetaCyc_GDCH_24965_MONOMER or MetaCyc_GDCH_25131_MONOMER or MetaCyc_GDCH_27754_MONOMER or MetaCyc_GDCH_27785_MONOMER or MetaCyc_GDCH_29960_MONOMER or MetaCyc_GDCH_30362_MONOMER or MetaCyc_GDCH_31414_MONOMER or MetaCyc_GDCH_32639_MONOMER or MetaCyc_GDCH_33280_MONOMER or MetaCyc_GDCH_19750_MONOMER or MetaCyc_GDCH_19904_MONOMER or MetaCyc_GDCH_20485_MONOMER or MetaCyc_GDCH_21022_MONOMER or MetaCyc_GDCH_21331_MONOMER or MetaCyc_GDCH_21381_MONOMER or MetaCyc_GDCH_21404_MONOMER or MetaCyc_GDCH_21893_MONOMER or MetaCyc_GDCH_21912_MONOMER or MetaCyc_GDCH_21954_MONOMER or MetaCyc_GDCH_22449_MONOMER or MetaCyc_GDCH_22671_MONOMER or MetaCyc_GDCH_23591_MONOMER or MetaCyc_GDCH_23605_MONOMER or MetaCyc_GDCH_23637_MONOMER or MetaCyc_GDCH_23810_MONOMER or MetaCyc_GDCH_24026_MONOMER or MetaCyc_GDCH_24088_MONOMER or MetaCyc_GDCH_24090_MONOMER or MetaCyc_GDCH_24092_MONOMER or MetaCyc_GDCH_25321_MONOMER or MetaCyc_GDCH_25550_MONOMER or MetaCyc_GDCH_25904_MONOMER or MetaCyc_GDCH_25927_MONOMER or MetaCyc_GDCH_26782_MONOMER or MetaCyc_GDCH_27375_MONOMER or MetaCyc_GDCH_27870_MONOMER or MetaCyc_GDCH_27935_MONOMER or MetaCyc_GDCH_29994_MONOMER or MetaCyc_GDCH_30058_MONOMER or MetaCyc_GDCH_30228_MONOMER or MetaCyc_GDCH_30489_MONOMER or MetaCyc_GDCH_30818_MONOMER or MetaCyc_GDCH_31121_MONOMER or MetaCyc_GDCH_32192_MONOMER or MetaCyc_GDCH_32575_MONOMER or MetaCyc_GDCH_32872_MONOMER or MetaCyc_GDCH_33204_MONOMER or MetaCyc_GDCH_26234_MONOMER or MetaCyc_GDCH_20069_MONOMER | -

Genes: AgaP_AGAP004596, AgaP_AGAP003227, AgaP_AGAP005123, AgaP_AGAP007120, MetaCyc_GDCH_29850_MONOMER, AgaP_AGAP004890, MetaCyc_GDCH_19619_MONOMER, MetaCyc_GDCH_19618_MONOMER, MetaCyc_GDCH_19617_MONOMER, MetaCyc_GDCH_19616_MONOMER, MetaCyc_GDCH_30204_MONOMER, MetaCyc_GDCH_30203_MONOMER, AgaP_AGAP005860, AgaP_AGAP008305, AgaP_AGAP006818, AgaP_AGAP010198, AgaP_AGAP006226, AgaP_AGAP007918, AgaP_AGAP000179, MetaCyc_GDCH_18695_MONOMER, MetaCyc_GDCH_18694_MONOMER, MetaCyc_GDCH_18696_MONOMER, AgaP_AGAP009786, MetaCyc_GDCH_22637_MONOMER, AgaP_AGAP001423, AgaP_AGAP002830, MetaCyc_GDCH_25784_MONOMER, AgaP_AGAP002378, MetaCyc_GDCH_26969_MONOMER, AgaP_AGAP000180, MetaCyc_GDCH_18697_MONOMER, AgaP_AGAP010791, AgaP_AGAP000236, AgaP_AGAP007163, AgaP_AGAP008304, AgaP_AGAP008967, AgaP_AGAP000090, AgaP_AGAP000727, AgaP_AGAP002262, AgaP_AGAP007631, AgaP_AGAP008683, AgaP_AGAP009315, AgaP_AGAP010436, MetaCyc_GDCH_19276_MONOMER, MetaCyc_GDCH_27804_MONOMER, MetaCyc_GDCH_18595_MONOMER, MetaCyc_GDCH_19337_MONOMER, MetaCyc_GDCH_21487_MONOMER, MetaCyc_GDCH_22144_MONOMER, MetaCyc_GDCH_23362_MONOMER, MetaCyc_GDCH_26822_MONOMER, MetaCyc_GDCH_33346_MONOMER, AgaP_AGAP001045, AgaP_AGAP001228, AgaP_AGAP002121, AgaP_AGAP002375, AgaP_AGAP002394, AgaP_AGAP003648, AgaP_AGAP004480, AgaP_AGAP004703, AgaP_AGAP005873, AgaP_AGAP005922, AgaP_AGAP007810, AgaP_AGAP008151, AgaP_AGAP008393, AgaP_AGAP008771, AgaP_AGAP009209, AgaP_AGAP009539, AgaP_AGAP009644, AgaP_AGAP010064, AgaP_AGAP010321, AgaP_AGAP011761, AgaP_AGAP011973, AgaP_AGAP012084, AgaP_AGAP012122, AgaP_AGAP012397, AgaP_AGAP012416, AgaP_AGAP001929, AgaP_AGAP004392, AgaP_AGAP004614, AgaP_AGAP004615, AgaP_AGAP004965, AgaP_AGAP005051, AgaP_AGAP006065, AgaP_AGAP006387, AgaP_AGAP008351, AgaP_AGAP008910, AgaP_AGAP012825, AgaP_AGAP000139, AgaP_AGAP000979, AgaP_AGAP013386, MetaCyc_GDCH_28097_MONOMER, MetaCyc_GDCH_30479_MONOMER, MetaCyc_GDCH_32766_MONOMER, AgaP_AGAP007722, AgaP_AGAP009317, MetaCyc_GDCH_22509_MONOMER, MetaCyc_GDCH_32103_MONOMER, MetaCyc_GDCH_18808_MONOMER, MetaCyc_GDCH_22146_MONOMER, MetaCyc_GDCH_33461_MONOMER, AgaP_AGAP003405, MetaCyc_GDCH_28314_MONOMER, AgaP_AGAP000577, MetaCyc_GDCH_19165_MONOMER, MetaCyc_GDCH_19164_MONOMER, MetaCyc_GDCH_19163_MONOMER, MetaCyc_GDCH_19162_MONOMER, AgaP_AGAP000380, AgaP_AGAP003629, AgaP_AGAP010681, AgaP_AGAP010137, MetaCyc_GDCH_23967_MONOMER, MetaCyc_GDCH_23616_MONOMER, MetaCyc_GDCH_18922_MONOMER, MetaCyc_GDCH_28623_MONOMER, MetaCyc_GDCH_23013_MONOMER, MetaCyc_GDCH_23014_MONOMER, AgaP_AGAP005723, MetaCyc_GDCH_31198_MONOMER, AgaP_AGAP005158, AgaP_AGAP005945, MetaCyc_GDCH_31447_MONOMER, MetaCyc_GDCH_31445_MONOMER, MetaCyc_GDCH_31446_MONOMER, MetaCyc_GDCH_18703_MONOMER, MetaCyc_GDCH_22006_MONOMER, MetaCyc_GDCH_22005_MONOMER, MetaCyc_GDCH_30518_MONOMER, AgaP_AGAP011133, MetaCyc_GDCH_24076_MONOMER, AgaP_AGAP010139, MetaCyc_GDCH_23019_MONOMER, MetaCyc_GDCH_23018_MONOMER, MetaCyc_GDCH_23017_MONOMER, MetaCyc_GDCH_23016_MONOMER, AgaP_AGAP001217, AgaP_AGAP009265, AgaP_AGAP011105, MetaCyc_GDCH_24047_MONOMER, MetaCyc_GDCH_27407_MONOMER, AgaP_AGAP005282, MetaCyc_GDCH_30673_MONOMER, AgaP_AGAP004501, MetaCyc_GDCH_29722_MONOMER, AgaP_AGAP000239, MetaCyc_GDCH_18766_MONOMER, AgaP_AGAP008440, AgaP_AGAP000415, MetaCyc_GDCH_18963_MONOMER, AgaP_AGAP004597, MetaCyc_GDCH_29851_MONOMER, AgaP_AGAP004314, AgaP_AGAP000214, AgaP_AGAP000280, AgaP_AGAP003283, AgaP_AGAP008691, AgaP_AGAP008848, MetaCyc_GDCH_18817_MONOMER, MetaCyc_GDCH_25125_MONOMER, MetaCyc_GDCH_25123_MONOMER, MetaCyc_GDCH_25041_MONOMER, MetaCyc_GDCH_25038_MONOMER, MetaCyc_GDCH_29797_MONOMER, MetaCyc_GDCH_26976_MONOMER, MetaCyc_GDCH_26791_MONOMER, MetaCyc_GDCH_26479_MONOMER, MetaCyc_GDCH_33055_MONOMER, MetaCyc_GDCH_18735_MONOMER, MetaCyc_GDCH_18816_MONOMER, MetaCyc_GDCH_21496_MONOMER, MetaCyc_GDCH_21657_MONOMER, MetaCyc_GDCH_28165_MONOMER, AgaP_AGAP002927, AgaP_AGAP004119, AgaP_AGAP011756, MetaCyc_GDCH_27706_MONOMER, MetaCyc_GDCH_29254_MONOMER, AgaP_AGAP001256, MetaCyc_GDCH_25591_MONOMER, MetaCyc_GDCH_25589_MONOMER, MetaCyc_GDCH_25590_MONOMER, AgaP_AGAP001396, AgaP_AGAP004654, MetaCyc_GDCH_20616_MONOMER, MetaCyc_GDCH_20617_MONOMER, MetaCyc_GDCH_31772_MONOMER, AgaP_AGAP002091, MetaCyc_GDCH_26618_MONOMER, AgaP_AGAP008374, AgaP_AGAP008495, MetaCyc_GDCH_21298_MONOMER, AgaP_AGAP006085, MetaCyc_GDCH_31604_MONOMER, AgaP_AGAP005921, MetaCyc_GDCH_19128_MONOMER, MetaCyc_GDCH_19120_MONOMER, MetaCyc_GDCH_19076_MONOMER, MetaCyc_GDCH_18999_MONOMER, MetaCyc_GDCH_18668_MONOMER, MetaCyc_GDCH_20238_MONOMER, MetaCyc_GDCH_22841_MONOMER, MetaCyc_GDCH_22715_MONOMER, MetaCyc_GDCH_22700_MONOMER, MetaCyc_GDCH_22650_MONOMER, MetaCyc_GDCH_22415_MONOMER, MetaCyc_GDCH_22318_MONOMER, MetaCyc_GDCH_22317_MONOMER, MetaCyc_GDCH_22315_MONOMER, MetaCyc_GDCH_22314_MONOMER, MetaCyc_GDCH_22310_MONOMER, MetaCyc_GDCH_22309_MONOMER, MetaCyc_GDCH_22108_MONOMER, MetaCyc_GDCH_21760_MONOMER, MetaCyc_GDCH_21701_MONOMER, MetaCyc_GDCH_21476_MONOMER, MetaCyc_GDCH_21236_MONOMER, MetaCyc_GDCH_21235_MONOMER, MetaCyc_GDCH_20837_MONOMER, MetaCyc_GDCH_20615_MONOMER, MetaCyc_GDCH_20414_MONOMER, MetaCyc_GDCH_25211_MONOMER, MetaCyc_GDCH_25154_MONOMER, MetaCyc_GDCH_25118_MONOMER, MetaCyc_GDCH_25117_MONOMER, MetaCyc_GDCH_24961_MONOMER, MetaCyc_GDCH_24804_MONOMER, MetaCyc_GDCH_24466_MONOMER, MetaCyc_GDCH_24387_MONOMER, MetaCyc_GDCH_24371_MONOMER, MetaCyc_GDCH_24216_MONOMER, MetaCyc_GDCH_23726_MONOMER, MetaCyc_GDCH_23515_MONOMER, MetaCyc_GDCH_23377_MONOMER, MetaCyc_GDCH_23361_MONOMER, MetaCyc_GDCH_23342_MONOMER, MetaCyc_GDCH_29857_MONOMER, MetaCyc_GDCH_29856_MONOMER, MetaCyc_GDCH_29855_MONOMER, MetaCyc_GDCH_28688_MONOMER, MetaCyc_GDCH_28148_MONOMER, MetaCyc_GDCH_28096_MONOMER, MetaCyc_GDCH_28092_MONOMER, MetaCyc_GDCH_27819_MONOMER, MetaCyc_GDCH_27818_MONOMER, MetaCyc_GDCH_27679_MONOMER, MetaCyc_GDCH_27677_MONOMER, MetaCyc_GDCH_27415_MONOMER, MetaCyc_GDCH_27385_MONOMER, MetaCyc_GDCH_27302_MONOMER, MetaCyc_GDCH_27225_MONOMER, MetaCyc_GDCH_26913_MONOMER, MetaCyc_GDCH_26847_MONOMER, MetaCyc_GDCH_26728_MONOMER, MetaCyc_GDCH_26589_MONOMER, MetaCyc_GDCH_26577_MONOMER, MetaCyc_GDCH_26567_MONOMER, MetaCyc_GDCH_26566_MONOMER, MetaCyc_GDCH_26523_MONOMER, MetaCyc_GDCH_26522_MONOMER, MetaCyc_GDCH_26506_MONOMER, MetaCyc_GDCH_26375_MONOMER, MetaCyc_GDCH_26323_MONOMER, MetaCyc_GDCH_26222_MONOMER, MetaCyc_GDCH_26220_MONOMER, MetaCyc_GDCH_26089_MONOMER, MetaCyc_GDCH_26077_MONOMER, MetaCyc_GDCH_25909_MONOMER, MetaCyc_GDCH_25682_MONOMER, MetaCyc_GDCH_33400_MONOMER, MetaCyc_GDCH_33377_MONOMER, MetaCyc_GDCH_33197_MONOMER, MetaCyc_GDCH_33069_MONOMER, MetaCyc_GDCH_32779_MONOMER, MetaCyc_GDCH_32772_MONOMER, MetaCyc_GDCH_31996_MONOMER, MetaCyc_GDCH_31995_MONOMER, MetaCyc_GDCH_31954_MONOMER, MetaCyc_GDCH_31945_MONOMER, MetaCyc_GDCH_31944_MONOMER, MetaCyc_GDCH_31923_MONOMER, MetaCyc_GDCH_31922_MONOMER, MetaCyc_GDCH_31921_MONOMER, MetaCyc_GDCH_31824_MONOMER, MetaCyc_GDCH_31749_MONOMER, MetaCyc_GDCH_31283_MONOMER, MetaCyc_GDCH_31119_MONOMER, MetaCyc_GDCH_31108_MONOMER, MetaCyc_GDCH_31098_MONOMER, MetaCyc_GDCH_30274_MONOMER, MetaCyc_GDCH_19223_MONOMER, MetaCyc_GDCH_20420_MONOMER, MetaCyc_GDCH_21225_MONOMER, MetaCyc_GDCH_21283_MONOMER, MetaCyc_GDCH_21502_MONOMER, MetaCyc_GDCH_21878_MONOMER, MetaCyc_GDCH_22596_MONOMER, MetaCyc_GDCH_22848_MONOMER, MetaCyc_GDCH_24965_MONOMER, MetaCyc_GDCH_25131_MONOMER, MetaCyc_GDCH_27754_MONOMER, MetaCyc_GDCH_27785_MONOMER, MetaCyc_GDCH_29960_MONOMER, MetaCyc_GDCH_30362_MONOMER, MetaCyc_GDCH_31414_MONOMER, MetaCyc_GDCH_32639_MONOMER, MetaCyc_GDCH_33280_MONOMER, MetaCyc_GDCH_19750_MONOMER, MetaCyc_GDCH_19904_MONOMER, MetaCyc_GDCH_20485_MONOMER, MetaCyc_GDCH_21022_MONOMER, MetaCyc_GDCH_21331_MONOMER, MetaCyc_GDCH_21381_MONOMER, MetaCyc_GDCH_21404_MONOMER, MetaCyc_GDCH_21893_MONOMER, MetaCyc_GDCH_21912_MONOMER, MetaCyc_GDCH_21954_MONOMER, MetaCyc_GDCH_22449_MONOMER, MetaCyc_GDCH_22671_MONOMER, MetaCyc_GDCH_23591_MONOMER, MetaCyc_GDCH_23605_MONOMER, MetaCyc_GDCH_23637_MONOMER, MetaCyc_GDCH_23810_MONOMER, MetaCyc_GDCH_24026_MONOMER, MetaCyc_GDCH_24088_MONOMER, MetaCyc_GDCH_24090_MONOMER, MetaCyc_GDCH_24092_MONOMER, MetaCyc_GDCH_25321_MONOMER, MetaCyc_GDCH_25550_MONOMER, MetaCyc_GDCH_25904_MONOMER, MetaCyc_GDCH_25927_MONOMER, MetaCyc_GDCH_26782_MONOMER, MetaCyc_GDCH_27375_MONOMER, MetaCyc_GDCH_27870_MONOMER, MetaCyc_GDCH_27935_MONOMER, MetaCyc_GDCH_29994_MONOMER, MetaCyc_GDCH_30058_MONOMER, MetaCyc_GDCH_30228_MONOMER, MetaCyc_GDCH_30489_MONOMER, MetaCyc_GDCH_30818_MONOMER, MetaCyc_GDCH_31121_MONOMER, MetaCyc_GDCH_32192_MONOMER, MetaCyc_GDCH_32575_MONOMER, MetaCyc_GDCH_32872_MONOMER, MetaCyc_GDCH_33204_MONOMER, MetaCyc_GDCH_26234_MONOMER, MetaCyc_GDCH_20069_MONOMER, AgaP_AGAP009648, MetaCyc_GDCH_22497_MONOMER, MetaCyc_GDCH_21708_MONOMER, MetaCyc_GDCH_27830_MONOMER, MetaCyc_GDCH_24417_MONOMER